A KEGG organism pathway
Organism: Candidatus Melainabacteria bacterium MEL.A1 (Prokaryotes > Bacteria > Melainabacteria > unclassified Melainabacteria)
The steps and any description are KEGG's general ones. This genome's genes are matched to them by orthology.

## Reaction sequence 1
1. L-Aspartate => 4-Phospho-L-aspartate. ATP + L-Aspartate <=> ADP + 4-Phospho-L-aspartate (R00480, EC 2.7.2.4). Catalysed by aspartate kinase: BHV42_04035.
2. 4-Phospho-L-aspartate => L-Aspartate 4-semialdehyde. L-Aspartate 4-semialdehyde + Orthophosphate + NADP+ <=> 4-Phospho-L-aspartate + NADPH + H+ (R02291, EC 1.2.1.11). Catalysed by aspartate-semialdehyde dehydrogenase: BHV42_06495.
3. L-Aspartate 4-semialdehyde <=> L-Homoserine. L-Homoserine + NAD+ <=> L-Aspartate 4-semialdehyde + NADH + H+ (R01773, EC 1.1.1.3). Catalysed by homoserine dehydrogenase: BHV42_05110. Alternatively: L-Homoserine + NADP+ <=> L-Aspartate 4-semialdehyde + NADPH + H+ (R01775, EC 1.1.1.3). Catalysed by homoserine dehydrogenase: BHV42_05110.
4. L-Homoserine => O-Phospho-L-homoserine. ATP + L-Homoserine <=> ADP + O-Phospho-L-homoserine (R01771, EC 2.7.1.39). Catalysed by homoserine kinase: BHV42_01185.
5. O-Phospho-L-homoserine => L-Threonine. O-Phospho-L-homoserine + H2O <=> L-Threonine + Orthophosphate (R01466, EC 4.2.3.1). Catalysed by threonine synthase: BHV42_05165.

## Reaction sequence 2
1. Glycine + Lipoylprotein <=> [Protein]-S8-aminomethyldihydrolipoyllysine + CO2 (R03425, EC 1.4.4.2). Catalysed by glycine cleavage system P protein (glycine dehydrogenase) subunit 1: BHV42_03845.
2. [Protein]-S8-aminomethyldihydrolipoyllysine + Tetrahydrofolate <=> Dihydrolipoylprotein + 5,10-Methylenetetrahydrofolate + Ammonia (R04125, EC 2.1.2.10). Catalysed by glycine cleavage system T protein (aminomethyltransferase): BHV42_03855.
3. Dihydrolipoylprotein => Lipoylprotein. Dihydrolipoylprotein + NAD+ <=> Lipoylprotein + NADH + H+ (R03815, EC 1.8.1.4). Catalysed by dihydrolipoyl dehydrogenase: BHV42_06535.
4. From the substrate of step 2: Glycine + Tetrahydrofolate => Ammonia + 5,10-Methylenetetrahydrofolate. Glycine + Tetrahydrofolate + NAD+ <=> 5,10-Methylenetetrahydrofolate + Ammonia + CO2 + NADH + H+ (R01221, EC 1.4.1.27). Catalysed by glycine cleavage system P protein (glycine dehydrogenase) subunit 1: BHV42_03845; dihydrolipoyl dehydrogenase: BHV42_06535; glycine cleavage system T protein (aminomethyltransferase): BHV42_03855; glycine cleavage system H protein: BHV42_03850.

## Further reactions
  Glycine <=> L-Serine. 5,10-Methylenetetrahydrofolate + Glycine + H2O <=> Tetrahydrofolate + L-Serine (R00945, EC 2.1.2.1). Catalysed by glycine hydroxymethyltransferase: BHV42_06695.
  L-Serine => Pyruvate. L-Serine <=> Pyruvate + Ammonia (R00220, EC 4.3.1.17). Catalysed by L-serine dehydratase: BHV42_08155, BHV42_08160.
  2-Phospho-D-glycerate <=> 3-Phospho-D-glycerate (R01518, EC 5.4.2.12). Catalysed by 2,3-bisphosphoglycerate-independent phosphoglycerate mutase: BHV42_00785.

Name of this pathway: Glycine, serine and threonine metabolism - Candidatus Melainabacteria bacterium MEL.A1
KEGG pathway mbf00260
Class: Metabolism > Amino acid metabolism

Serine is derived from 3-phospho-D-glycerate, an intermediate of glycolysis, and glycine is derived from serine. Threonine is an essential amino acid, which animals cannot synthesize. In bacteria and plants, threonine is derived from aspartate.

## Modules complete in this genome
  Threonine biosynthesis, aspartate => homoserine => threonine (M00018)
